Pentose phosphate pathway in Rickettsia prowazekii Madrid E

Genome GCF_000195735.1 (Alphaproteobacteria); 1 of 8 orthologous groups present.

- RpiB, Ribose 5-phosphate isomerase B (COG0698; EC 5.3.1.6): RP_RS01510 (WP_004597385.1, 144 aa)
Not found in this genome: Zwf (COG0364), Pgl (COG0363), Gnd (COG0362), Rpe (COG0036), RpiA (COG0120), TktA (COG0021), TalB (COG0176)
